A KEGG organism pathway
Organism: Pseudomonas versuta (Prokaryotes > Bacteria > other Gammaproteobacteria > Pseudomonas)
The steps and any description are KEGG's general ones. This genome's genes are matched to them by orthology.

Genes:
- AOC04_11970: DNA repair protein [K10979]
- AOC04_12150: ATP-dependent DNA ligase [K01971; EC 6.5.1.1]

The pathway described above: Non-homologous end-joining - Pseudomonas versuta
KEGG pathway ppsy03450
Class: Genetic Information Processing > Replication and repair

Nonhomologous end joining (NHEJ) eliminates DNA double-strand breaks (DSBs) by direct ligation. NHEJ involves binding of the KU heterodimer to double-stranded DNA ends, recruitment of DNA-PKcs (MRX complex in yeast), processing of ends, and recruitment of the DNA ligase IV (LIG4)-XRCC4 complex, which brings about ligation. A recent study shows that bacteria accomplish NHEJ using just two proteins (Ku and DNA ligase), whereas eukaryotes require many factors. NHEJ repairs DSBs at all stages of the cell cycle, bringing about the ligation of two DNA DSBs without the need for sequence homology, and so is error-prone.
